beta-Lactam resistance - Pseudodesulfovibrio aespoeensis
KEGG pathway das01501
Organism: Pseudodesulfovibrio aespoeensis (Prokaryotes > Bacteria > Thermodesulfobacteriota > Pseudodesulfovibrio)
Genes are placed on KEGG's reference pathway by orthology. The organism may not use every step.
Class: Human Diseases > Drug resistance: antimicrobial

The beta-lactam antibiotics are the most widely used group of antibiotics, which exert their effect by interfering with the structural crosslinking of peptidoglycans in bacterial cell walls. Over the past decades, a rapid increase in the number of beta-lactam-resistant clinical isolates is observed. Bacterial resistance to beta-lactam antibiotics can be achieved by any of the following strategies: producing inactivating enzymes called beta-lactamases, altering the beta-lactam targets of penicillin-binding proteins (PBPs), reducing transport of beta-lactams into the periplasmic space via changes in porins, and using the mechanisms for exclusion of beta-lactams by way of efflux pumps. Resistance may result from intrinsic properties of organisms, through gene mutations, and through plasmid- and transposon-specified genes.

## Interactions and regulation (reference wiring, genes placed by orthology)
- Key: -> activation, -| inhibition, => induced expression, =| repressed expression, --- binding, -+- dissociation, ..> indirect effect, -/- lost interaction, ... state change.
- beta-Lactam antibiotics -| Daes_1208 [mrcA]; Daes_3117 [mrdA]; Daes_2774 [ftsI]; the complex of Daes_0173 [acrB] group (Daes_0173 [acrB], Daes_0851 [acrB], Daes_0990 [acrB], Daes_2482 [acrB]) + Daes_0172 [acrA] group (Daes_0172 [acrA], Daes_0852 [acrA], Daes_0989 [acrA], Daes_2483 [acrA]) + Daes_1129 [tolC]/Daes_1927 [tolC]

## Genes
- Daes_2674: glycoside hydrolase family 3 domain protein [K01207; EC 3.2.1.52]
- Daes_0172: efflux transporter, RND family, MFP subunit [K03585]
- Daes_0852: efflux transporter, RND family, MFP subunit [K03585]
- Daes_0989: efflux transporter, RND family, MFP subunit [K03585]
- Daes_2483: efflux transporter, RND family, MFP subunit [K03585]
- Daes_0173: acriflavin resistance protein [K18138]
- Daes_0851: transporter, hydrophobe/amphiphile efflux-1 (HAE1) family [K18138]
- Daes_0990: transporter, hydrophobe/amphiphile efflux-1 (HAE1) family [K18138]
- Daes_2482: acriflavin resistance protein [K18138]
- Daes_1129: outer membrane efflux protein [K12340]
- Daes_1927: outer membrane efflux protein [K12340]
- Daes_1208: penicillin-binding protein, 1A family [K05366; EC 2.4.99.28, 3.4.16.4]
- Daes_3117: penicillin-binding protein 2 [K05515; EC 3.4.16.4]
- Daes_2774: penicillin-binding protein transpeptidase [K03587; EC 3.4.16.4]
